Mismatch repair - Pukyongiella litopenaei
KEGG pathway thas03430
Organism: Pukyongiella litopenaei (Prokaryotes > Bacteria > Alphaproteobacteria > Pukyongiella)
Derived from the reference map by orthology, which does not show that the pathway is active here.
Class: Genetic Information Processing > Replication and repair

DNA mismatch repair (MMR) is a highly conserved biological pathway that plays a key role in maintaining genomic stability. MMR corrects DNA mismatches generated during DNA replication, thereby preventing mutations from becoming permanent in dividing cells. MMR also suppresses homologous recombination and was recently shown to play a role in DNA damage signaling. Defects in MMR are associated with genome-wide instability, predisposition to certain types of cancer including HNPCC, resistance to certain chemotherapeutic agents, and abnormalities in meiosis and sterility in mammalian systems. The Escherichia coli MMR pathway has been extensively studied and is well characterized. In E. coli, the mismatch-activated MutS-MutL-ATP complex licenses MutH to incise the nearest unmethylated GATC sequence. UvrD and an exonuclease generate a gap. This gap is filled by pol III and DNA ligase. The GATC sites are then methylated by Dam. Several human MMR proteins have been identified based on their homology to E. coli MMR proteins. These include human homologs of MutS and MutL. Although E. coli MutS and MutL proteins are homodimers, human MutS and MutL homologs are heterodimers. The role of hemimethylated dGATC sites as a signal for strand discrimination is not conserved from E. coli to human. Human MMR is presumed to be nick-directed in vivo, and is thought to discriminate daughter and template strands using a strand-specific nick.

## Genes
mutS (C6Y53_09170): DNA mismatch repair protein MutS [K03555]
mutL (C6Y53_08625): DNA mismatch repair endonuclease MutL [K03572]
C6Y53_02805: AAA family ATPase [K03657; EC 5.6.2.4]
C6Y53_04055: exodeoxyribonuclease VII large subunit [K03601; EC 3.1.11.6]
C6Y53_14695: exodeoxyribonuclease VII small subunit [K03602; EC 3.1.11.6]
recJ (C6Y53_00085): single-stranded-DNA-specific exonuclease RecJ [K07462; EC 3.1.-.-]
ssb (C6Y53_16575): single-stranded DNA-binding protein [K03111]
C6Y53_19380: single-stranded DNA-binding protein [K03111]
C6Y53_19935: single-stranded DNA-binding protein [K03111]
dnaE (C6Y53_15895): DNA polymerase III subunit alpha [K02337; EC 2.7.7.7]
C6Y53_08405: DNA polymerase III subunit beta [K02338; EC 2.7.7.7]
C6Y53_11800: DNA polymerase III subunit delta [K02340; EC 2.7.7.7]
C6Y53_05980: DNA polymerase III subunit delta' [K02341; EC 2.7.7.7]
dnaQ (C6Y53_09090): DNA polymerase III subunit epsilon [K02342; EC 2.7.7.7]
C6Y53_16475: 3'-5' exonuclease [K02342; EC 2.7.7.7]
C6Y53_18615: DNA polymerase III subunit chi [K02339; EC 2.7.7.7]
ligA (C6Y53_16685): NAD-dependent DNA ligase LigA [K01972; EC 6.5.1.2]
